A KEGG organism pathway
Organism: Borrelia lusitaniae (Prokaryotes > Bacteria > Spirochaetota > Borreliella)
The steps and any description are KEGG's general ones. This genome's genes are matched to them by orthology.

[Interactions and regulation (reference wiring, genes placed by orthology)]
  QIA24_03525 [cheA]/QIA24_04075 [cheA] activates QIA24_03445 [cheY]/QIA24_03540 [cheY]/QIA24_04090 [cheY] and QIA24_02740 [cheB]/QIA24_03530 [cheB] by phosphorylation.
  QIA24_02740 [cheB]/QIA24_03530 [cheB] activates and inhibits QIA24_03585 [mcp] group (QIA24_03585 [mcp], QIA24_03675 [mcp], QIA24_03680 [mcp], QIA24_04130 [mcp], QIA24_04135 [mcp]) by demethylation.
  QIA24_03585 [mcp] group activates the complex of QIA24_02250 [cheW]/QIA24_03515 [cheW]/QIA24_04080 [cheW] + QIA24_03525 [cheA]/QIA24_04075 [cheA].
  QIA24_03445 [cheY]/QIA24_03540 [cheY]/QIA24_04090 [cheY] acts indirectly on the complex of fliN + fliM + fliG/QIA24_01800 [fliG].
  The complex of fliN + fliM + fliG/QIA24_01800 [fliG] acts indirectly on the complex of QIA24_02100 [motA] + motB.
  cheD activates QIA24_03585 [mcp] group.
  QIA24_00905 [cheR]/QIA24_02735 [cheR] activates and inhibits QIA24_03585 [mcp] group by methylation.
  QIA24_04085 [cheX] inhibits QIA24_03445 [cheY]/QIA24_03540 [cheY]/QIA24_04090 [cheY] by dephosphorylation.
  fliN inhibits QIA24_03445 [cheY]/QIA24_03540 [cheY]/QIA24_04090 [cheY] by dephosphorylation.

[Genes]
  QIA24_03585: methyl-accepting chemotaxis protein [K03406]
  QIA24_03675: methyl-accepting chemotaxis protein [K03406]
  QIA24_03680: methyl-accepting chemotaxis protein [K03406]
  QIA24_04130: methyl-accepting chemotaxis protein [K03406]
  QIA24_04135: methyl-accepting chemotaxis protein [K03406]
  QIA24_03525: chemotaxis protein CheA [K03407; EC 2.7.13.3]
  QIA24_04075: chemotaxis protein CheA [K03407; EC 2.7.13.3]
  QIA24_02250: chemotaxis protein CheW [K03408]
  QIA24_03515: chemotaxis protein CheW [K03408]
  QIA24_04080: CheR family methyltransferase [K03408]
  QIA24_03445: response regulator [K03413]
  QIA24_03540: response regulator [K03413]
  QIA24_04090: response regulator [K03413]
  QIA24_04085: chemotaxis protein CheX [K03409]
  QIA24_02740: chemotaxis protein CheB [K03412; EC 3.1.1.61, 3.5.1.44]
  QIA24_03530: chemotaxis protein CheB [K03412; EC 3.1.1.61, 3.5.1.44]
  cheD (QIA24_03725): chemoreceptor glutamine deamidase CheD [K03411; EC 3.5.1.44]
  QIA24_00905: protein-glutamate O-methyltransferase [K00575; EC 2.1.1.80]
  QIA24_02735: protein-glutamate O-methyltransferase [K00575; EC 2.1.1.80]
  QIA24_01800: flagellar motor switch protein FliG [K02410]
  fliG (QIA24_02145): flagellar motor switch protein FliG [K02410]
  fliM (QIA24_02085): flagellar motor switch protein FliM [K02416]
  fliN (QIA24_02080): flagellar motor switch protein FliN [K02417]
  QIA24_02100: motility protein A [K02556]
  motB (QIA24_02095): flagellar motor protein MotB [K02557]

This pathway is Bacterial chemotaxis - Borrelia lusitaniae.
KEGG pathway blus02030
Class: Cellular Processes > Cell motility

Chemotaxis is the process by which cells sense chemical gradients in their environment and then move towards more favorable conditions. In chemotaxis, events at the receptors control autophosphorylation of the CheA histidine kinase, and the phosphohistidine is the substrate for the response regulator CheY, which catalyzes the transfer of the phosphoryl group to a conserved aspartate. The resulting CheY-P can interact with the switch mechanism in the motor. This interaction causes a change in behavior, such as in direction or speed of rotation of flagella.
